# Cell cycle organisation > DNA replication > elongation > DNA-tracking platform > PCNA sliding clamp loader complex > component RFC5

Organism: Oryza alta
Source: MapMan bin assignment (PLAZA 5.0)

Genes assigned to this bin (2):
- GWHGAZTO021052
- GWHGAZTO072673

Identifier: 13.2.3.4.2.5
Parent bin: Cell cycle organisation > DNA replication > elongation > DNA-tracking platform > PCNA sliding clamp loader complex
